Carubv10016005m.g targets
Capsella rubella, PlantRegMap

Method: promoter motif matches that lie in conserved elements or pass the FunTFBS conservation filter

Targets with a functional binding site (FunTFBS) (405):
Carubv10000128m.g, Carubv10000151m.g, Carubv10000184m.g, Carubv10000190m.g, Carubv10000205m.g, Carubv10000236m.g, Carubv10000237m.g, Carubv10000253m.g, Carubv10000279m.g, Carubv10000313m.g, Carubv10000336m.g, Carubv10000453m.g, Carubv10000591m.g, Carubv10000595m.g, Carubv10000774m.g, Carubv10001009m.g, Carubv10001111m.g, Carubv10001137m.g, Carubv10001170m.g, Carubv10001186m.g, Carubv10001195m.g, Carubv10001247m.g, Carubv10001297m.g, Carubv10001355m.g, Carubv10001381m.g,
Carubv10001383m.g, Carubv10001437m.g, Carubv10001581m.g, Carubv10001681m.g, Carubv10001701m.g, Carubv10001723m.g, Carubv10001794m.g, Carubv10001899m.g, Carubv10001949m.g, Carubv10001966m.g, Carubv10002135m.g, Carubv10002217m.g, Carubv10002289m.g, Carubv10002375m.g, Carubv10002408m.g, Carubv10002547m.g, Carubv10002584m.g, Carubv10002750m.g, Carubv10002752m.g, Carubv10002771m.g, Carubv10002864m.g, Carubv10003041m.g, Carubv10003094m.g, Carubv10003322m.g, Carubv10003437m.g,
Carubv10003443m.g, Carubv10003474m.g, Carubv10003488m.g, Carubv10003640m.g, Carubv10003682m.g, Carubv10004251m.g, Carubv10004258m.g, Carubv10004435m.g, Carubv10004470m.g, Carubv10004481m.g, Carubv10004553m.g, Carubv10004561m.g, Carubv10004578m.g, Carubv10004591m.g, Carubv10004613m.g, Carubv10004614m.g, Carubv10004691m.g, Carubv10004693m.g, Carubv10004808m.g, Carubv10004840m.g, Carubv10004859m.g, Carubv10004926m.g, Carubv10005022m.g, Carubv10005042m.g, Carubv10005058m.g,
Carubv10005103m.g, Carubv10005109m.g, Carubv10005227m.g, Carubv10005241m.g, Carubv10005325m.g, Carubv10005360m.g, Carubv10005374m.g, Carubv10005376m.g, Carubv10005416m.g, Carubv10005536m.g, Carubv10005612m.g, Carubv10005640m.g, Carubv10005701m.g, Carubv10005760m.g, Carubv10005779m.g, Carubv10005817m.g, Carubv10005979m.g, Carubv10006092m.g, Carubv10006180m.g, Carubv10006299m.g, Carubv10006369m.g, Carubv10006473m.g, Carubv10006709m.g, Carubv10006765m.g, Carubv10006996m.g,
Carubv10007006m.g, Carubv10007046m.g, Carubv10007387m.g, Carubv10007414m.g, Carubv10007623m.g, Carubv10007652m.g, Carubv10007810m.g, Carubv10008086m.g, Carubv10008142m.g, Carubv10008159m.g, Carubv10008160m.g, Carubv10008177m.g, Carubv10008204m.g, Carubv10008224m.g, Carubv10008332m.g, Carubv10008345m.g, Carubv10008381m.g, Carubv10008397m.g, Carubv10008501m.g, Carubv10008568m.g, Carubv10008638m.g, Carubv10008669m.g, Carubv10008677m.g, Carubv10008685m.g, Carubv10008692m.g,
Carubv10008695m.g, Carubv10008732m.g, Carubv10008736m.g, Carubv10008756m.g, Carubv10008884m.g, Carubv10008909m.g, Carubv10009227m.g, Carubv10009346m.g, Carubv10009410m.g, Carubv10009431m.g, Carubv10009449m.g, Carubv10009494m.g, Carubv10009556m.g, Carubv10009603m.g, Carubv10009653m.g, Carubv10009674m.g, Carubv10009676m.g, Carubv10009704m.g, Carubv10009726m.g, Carubv10010001m.g, Carubv10010027m.g, Carubv10010031m.g, Carubv10010052m.g, Carubv10010067m.g, Carubv10010109m.g,
Carubv10010116m.g, Carubv10010125m.g, Carubv10010151m.g, Carubv10010213m.g, Carubv10010277m.g, Carubv10010280m.g, Carubv10010337m.g, Carubv10010472m.g, Carubv10010543m.g, Carubv10010569m.g, Carubv10010598m.g, Carubv10010706m.g, Carubv10010893m.g, Carubv10010931m.g, Carubv10010976m.g, Carubv10010995m.g, Carubv10011102m.g, Carubv10011162m.g, Carubv10011375m.g, Carubv10011413m.g, Carubv10011417m.g, Carubv10011505m.g, Carubv10011620m.g, Carubv10011733m.g, Carubv10011849m.g,
Carubv10011926m.g, Carubv10011943m.g, Carubv10011970m.g, Carubv10012022m.g, Carubv10012274m.g, Carubv10012347m.g, Carubv10012389m.g, Carubv10012506m.g, Carubv10012804m.g, Carubv10012806m.g, Carubv10012856m.g, Carubv10012883m.g, Carubv10012910m.g, Carubv10012945m.g, Carubv10012955m.g, Carubv10012959m.g, Carubv10013022m.g, Carubv10013058m.g, Carubv10013090m.g, Carubv10013161m.g, Carubv10013173m.g, Carubv10013284m.g, Carubv10013289m.g, Carubv10013296m.g, Carubv10013312m.g,
Carubv10013395m.g, Carubv10013402m.g, Carubv10013409m.g, Carubv10013487m.g, Carubv10013530m.g, Carubv10013645m.g, Carubv10013658m.g, Carubv10013669m.g, Carubv10013956m.g, Carubv10013988m.g, Carubv10014005m.g, Carubv10014230m.g, Carubv10014236m.g, Carubv10014308m.g, Carubv10014313m.g, Carubv10014342m.g, Carubv10014368m.g, Carubv10014413m.g, Carubv10014557m.g, Carubv10014589m.g, Carubv10014620m.g, Carubv10014637m.g, Carubv10014692m.g, Carubv10014785m.g, Carubv10014790m.g,
Carubv10014791m.g, Carubv10015050m.g, Carubv10015059m.g, Carubv10015088m.g, Carubv10015104m.g, Carubv10015202m.g, Carubv10015215m.g, Carubv10015331m.g, Carubv10015412m.g, Carubv10015501m.g, Carubv10015676m.g, Carubv10015692m.g, Carubv10015814m.g, Carubv10015850m.g, Carubv10015867m.g, Carubv10015895m.g, Carubv10015934m.g, Carubv10016013m.g, Carubv10016082m.g, Carubv10016096m.g, Carubv10016224m.g, Carubv10016395m.g, Carubv10016419m.g, Carubv10016422m.g, Carubv10016444m.g,
Carubv10016632m.g, Carubv10016634m.g, Carubv10016774m.g, Carubv10016960m.g, Carubv10017077m.g, Carubv10017143m.g, Carubv10017405m.g, Carubv10017425m.g, Carubv10017472m.g, Carubv10017513m.g, Carubv10017542m.g, Carubv10017732m.g, Carubv10017781m.g, Carubv10017909m.g, Carubv10017931m.g, Carubv10017946m.g, Carubv10018227m.g, Carubv10018311m.g, Carubv10018456m.g, Carubv10018481m.g, Carubv10018597m.g, Carubv10018632m.g, Carubv10018735m.g, Carubv10018758m.g, Carubv10018901m.g,
Carubv10018970m.g, Carubv10019339m.g, Carubv10019359m.g, Carubv10019485m.g, Carubv10019573m.g, Carubv10019876m.g, Carubv10019907m.g, Carubv10019960m.g, Carubv10019962m.g, Carubv10019973m.g, Carubv10020007m.g, Carubv10020012m.g, Carubv10020097m.g, Carubv10020195m.g, Carubv10020204m.g, Carubv10020362m.g, Carubv10020480m.g, Carubv10020524m.g, Carubv10020532m.g, Carubv10020539m.g, Carubv10020546m.g, Carubv10020581m.g, Carubv10020582m.g, Carubv10020671m.g, Carubv10020834m.g,
Carubv10020852m.g, Carubv10020919m.g, Carubv10021049m.g, Carubv10021053m.g, Carubv10021070m.g, Carubv10021122m.g, Carubv10021327m.g, Carubv10021515m.g, Carubv10021729m.g, Carubv10021752m.g, Carubv10022353m.g, Carubv10022423m.g, Carubv10022459m.g, Carubv10022522m.g, Carubv10022532m.g, Carubv10022633m.g, Carubv10022684m.g, Carubv10022685m.g, Carubv10022703m.g, Carubv10022781m.g, Carubv10022902m.g, Carubv10022911m.g, Carubv10022954m.g, Carubv10023001m.g, Carubv10023027m.g,
Carubv10023099m.g, Carubv10023166m.g, Carubv10023197m.g, Carubv10023207m.g, Carubv10023215m.g, Carubv10023332m.g, Carubv10023342m.g, Carubv10023453m.g, Carubv10023487m.g, Carubv10023939m.g, Carubv10023974m.g, Carubv10023985m.g, Carubv10024080m.g, Carubv10024199m.g, Carubv10024207m.g, Carubv10024365m.g, Carubv10024424m.g, Carubv10024477m.g, Carubv10024520m.g, Carubv10024628m.g, Carubv10024739m.g, Carubv10024983m.g, Carubv10025169m.g, Carubv10025232m.g, Carubv10025258m.g,
Carubv10025424m.g, Carubv10025522m.g, Carubv10025652m.g, Carubv10025772m.g, Carubv10025778m.g, Carubv10025784m.g, Carubv10025840m.g, Carubv10025917m.g, Carubv10025999m.g, Carubv10026006m.g, Carubv10026030m.g, Carubv10026099m.g, Carubv10026123m.g, Carubv10026159m.g, Carubv10026169m.g, Carubv10026216m.g, Carubv10026217m.g, Carubv10026264m.g, Carubv10026268m.g, Carubv10026312m.g, Carubv10026460m.g, Carubv10026717m.g, Carubv10026754m.g, Carubv10026756m.g, Carubv10026784m.g,
Carubv10026817m.g, Carubv10026830m.g, Carubv10026867m.g, Carubv10026882m.g, Carubv10026888m.g, Carubv10026928m.g, Carubv10026944m.g, Carubv10026952m.g, Carubv10027038m.g, Carubv10027042m.g, Carubv10027049m.g, Carubv10027071m.g, Carubv10027096m.g, Carubv10027097m.g, Carubv10027109m.g, Carubv10027123m.g, Carubv10027195m.g, Carubv10027285m.g, Carubv10027289m.g, Carubv10027290m.g, Carubv10027314m.g, Carubv10027324m.g, Carubv10027650m.g, Carubv10027704m.g, Carubv10027752m.g,
Carubv10028011m.g, Carubv10028020m.g, Carubv10028031m.g, Carubv10028283m.g, Carubv10028583m.g

Targets with a motif in a conserved element (490):
Carubv10024427m.g Carubv10005342m.g Carubv10026045m.g Carubv10005607m.g Carubv10005814m.g Carubv10014583m.g Carubv10019957m.g Carubv10025856m.g Carubv10014042m.g Carubv10001566m.g Carubv10009943m.g Carubv10020755m.g Carubv10001375m.g Carubv10004494m.g Carubv10024140m.g Carubv10027471m.g Carubv10004244m.g Carubv10005838m.g Carubv10004810m.g Carubv10027772m.g Carubv10027550m.g Carubv10017394m.g Carubv10022831m.g Carubv10013086m.g Carubv10013048m.g
Carubv10022548m.g Carubv10018117m.g Carubv10027138m.g Carubv10013340m.g Carubv10009832m.g Carubv10023374m.g Carubv10008943m.g Carubv10014110m.g Carubv10020668m.g Carubv10010862m.g Carubv10027056m.g Carubv10011691m.g Carubv10014516m.g Carubv10020268m.g Carubv10021935m.g Carubv10027046m.g Carubv10004098m.g Carubv10026553m.g Carubv10023172m.g Carubv10022617m.g Carubv10025458m.g Carubv10019752m.g Carubv10000312m.g Carubv10000355m.g Carubv10001397m.g
Carubv10012681m.g Carubv10020208m.g Carubv10009552m.g Carubv10025158m.g Carubv10014676m.g Carubv10012982m.g Carubv10005507m.g Carubv10022326m.g Carubv10027999m.g Carubv10020781m.g Carubv10016808m.g Carubv10016999m.g Carubv10008628m.g Carubv10020403m.g Carubv10011394m.g Carubv10027310m.g Carubv10018823m.g Carubv10015873m.g Carubv10019848m.g Carubv10016414m.g Carubv10008933m.g Carubv10027509m.g Carubv10003187m.g Carubv10014747m.g Carubv10006898m.g
Carubv10005165m.g Carubv10022942m.g Carubv10008363m.g Carubv10020163m.g Carubv10025196m.g Carubv10007043m.g Carubv10021910m.g Carubv10001679m.g Carubv10002245m.g Carubv10001994m.g Carubv10011424m.g Carubv10022178m.g Carubv10008624m.g Carubv10005776m.g Carubv10014666m.g Carubv10009846m.g Carubv10023149m.g Carubv10024331m.g Carubv10004007m.g Carubv10023338m.g Carubv10026265m.g Carubv10002234m.g Carubv10015513m.g Carubv10001487m.g Carubv10015078m.g
Carubv10007849m.g Carubv10007663m.g Carubv10014033m.g Carubv10020241m.g Carubv10002945m.g Carubv10000488m.g Carubv10003772m.g Carubv10028459m.g Carubv10008181m.g Carubv10003335m.g Carubv10012831m.g Carubv10027065m.g Carubv10027811m.g Carubv10025430m.g Carubv10004121m.g Carubv10021075m.g Carubv10007070m.g Carubv10011803m.g Carubv10000802m.g Carubv10027149m.g Carubv10017035m.g Carubv10012043m.g Carubv10013853m.g Carubv10028384m.g Carubv10026297m.g
Carubv10019955m.g Carubv10024032m.g Carubv10005474m.g Carubv10019790m.g Carubv10010719m.g Carubv10014664m.g Carubv10012998m.g Carubv10023582m.g Carubv10014880m.g Carubv10000155m.g Carubv10023908m.g Carubv10007615m.g Carubv10005098m.g Carubv10026682m.g Carubv10019809m.g Carubv10026333m.g Carubv10011107m.g Carubv10026221m.g Carubv10001749m.g Carubv10011838m.g Carubv10011762m.g Carubv10016080m.g Carubv10001876m.g Carubv10017279m.g Carubv10000426m.g
Carubv10020612m.g Carubv10021185m.g Carubv10024819m.g Carubv10001099m.g Carubv10016003m.g Carubv10015288m.g Carubv10011004m.g Carubv10022246m.g Carubv10000209m.g Carubv10026310m.g Carubv10000600m.g Carubv10020674m.g Carubv10011347m.g Carubv10025229m.g Carubv10008333m.g Carubv10003045m.g Carubv10010364m.g Carubv10010694m.g Carubv10018798m.g Carubv10009583m.g Carubv10028600m.g Carubv10016927m.g Carubv10016930m.g Carubv10010298m.g Carubv10010834m.g
Carubv10005095m.g Carubv10013610m.g Carubv10017083m.g Carubv10027359m.g Carubv10023406m.g Carubv10022711m.g Carubv10026381m.g Carubv10005489m.g Carubv10025351m.g Carubv10027553m.g Carubv10000671m.g Carubv10027753m.g Carubv10016923m.g Carubv10008371m.g Carubv10000429m.g Carubv10002565m.g Carubv10022110m.g Carubv10012912m.g Carubv10005922m.g Carubv10020889m.g Carubv10010374m.g Carubv10026370m.g Carubv10018693m.g Carubv10026101m.g Carubv10025657m.g
Carubv10000506m.g Carubv10015336m.g Carubv10024165m.g Carubv10009914m.g Carubv10003744m.g Carubv10002528m.g Carubv10007728m.g Carubv10005667m.g Carubv10005311m.g Carubv10020775m.g Carubv10002403m.g Carubv10022806m.g Carubv10011018m.g Carubv10013898m.g Carubv10022225m.g Carubv10023257m.g Carubv10011564m.g Carubv10012464m.g Carubv10005424m.g Carubv10004412m.g Carubv10004443m.g Carubv10024388m.g Carubv10005571m.g Carubv10015149m.g Carubv10023474m.g
Carubv10017777m.g Carubv10021388m.g Carubv10027759m.g Carubv10023919m.g Carubv10023624m.g Carubv10012350m.g Carubv10004207m.g Carubv10021981m.g Carubv10007289m.g Carubv10014873m.g Carubv10005631m.g Carubv10010957m.g Carubv10013242m.g Carubv10008235m.g Carubv10014121m.g Carubv10009520m.g Carubv10025911m.g Carubv10002441m.g Carubv10015580m.g Carubv10015321m.g Carubv10023351m.g Carubv10024861m.g Carubv10012268m.g Carubv10021944m.g Carubv10023568m.g
Carubv10026172m.g Carubv10006342m.g Carubv10026695m.g Carubv10026542m.g Carubv10000867m.g Carubv10007866m.g Carubv10012278m.g Carubv10016700m.g Carubv10019439m.g Carubv10015112m.g Carubv10026288m.g Carubv10017638m.g Carubv10009956m.g Carubv10018157m.g Carubv10021643m.g Carubv10012971m.g Carubv10022661m.g Carubv10015055m.g Carubv10000472m.g Carubv10001586m.g Carubv10000299m.g Carubv10001174m.g Carubv10012415m.g Carubv10013678m.g Carubv10018353m.g
Carubv10009126m.g Carubv10006423m.g Carubv10027099m.g Carubv10002425m.g Carubv10002287m.g Carubv10001665m.g Carubv10026078m.g Carubv10019042m.g Carubv10024084m.g Carubv10018025m.g Carubv10018040m.g Carubv10025189m.g Carubv10004921m.g Carubv10007050m.g Carubv10001230m.g Carubv10025663m.g Carubv10017339m.g Carubv10013690m.g Carubv10014979m.g Carubv10005665m.g Carubv10019444m.g Carubv10010917m.g Carubv10025853m.g Carubv10016492m.g Carubv10005885m.g
Carubv10025754m.g Carubv10015516m.g Carubv10000192m.g Carubv10019659m.g Carubv10009786m.g Carubv10028612m.g Carubv10009998m.g Carubv10017609m.g Carubv10011301m.g Carubv10012073m.g Carubv10004835m.g Carubv10015206m.g Carubv10022021m.g Carubv10016315m.g Carubv10013836m.g Carubv10013779m.g Carubv10018819m.g Carubv10014391m.g Carubv10027156m.g Carubv10005763m.g Carubv10001707m.g Carubv10022748m.g Carubv10005263m.g Carubv10021371m.g Carubv10021386m.g
Carubv10013754m.g Carubv10019656m.g Carubv10011061m.g Carubv10012292m.g Carubv10003711m.g Carubv10006197m.g Carubv10001147m.g Carubv10010356m.g Carubv10024763m.g Carubv10018606m.g Carubv10007803m.g Carubv10001469m.g Carubv10009028m.g Carubv10016008m.g Carubv10017447m.g Carubv10003310m.g Carubv10010212m.g Carubv10000844m.g Carubv10016434m.g Carubv10003108m.g Carubv10018124m.g Carubv10008743m.g Carubv10020854m.g Carubv10000915m.g Carubv10007141m.g
Carubv10004092m.g Carubv10014962m.g Carubv10012524m.g Carubv10000194m.g Carubv10027950m.g Carubv10016148m.g Carubv10019939m.g Carubv10025723m.g Carubv10001807m.g Carubv10003498m.g Carubv10004845m.g Carubv10025902m.g Carubv10015636m.g Carubv10019002m.g Carubv10012335m.g Carubv10023769m.g Carubv10023317m.g Carubv10009444m.g Carubv10010293m.g Carubv10014552m.g Carubv10026978m.g Carubv10003440m.g Carubv10017919m.g Carubv10025755m.g Carubv10010322m.g
Carubv10027197m.g Carubv10005757m.g Carubv10014051m.g Carubv10003875m.g Carubv10009029m.g Carubv10026425m.g Carubv10019795m.g Carubv10000905m.g Carubv10026552m.g Carubv10009817m.g Carubv10005138m.g Carubv10005353m.g Carubv10013121m.g Carubv10007634m.g Carubv10009737m.g Carubv10024545m.g Carubv10027393m.g Carubv10004189m.g Carubv10028253m.g Carubv10006041m.g Carubv10007274m.g Carubv10012869m.g Carubv10012555m.g Carubv10007291m.g Carubv10015472m.g
Carubv10022963m.g Carubv10013994m.g Carubv10027824m.g Carubv10002373m.g Carubv10020284m.g Carubv10009891m.g Carubv10024455m.g Carubv10005975m.g Carubv10012209m.g Carubv10000849m.g Carubv10022099m.g Carubv10027652m.g Carubv10005370m.g Carubv10006971m.g Carubv10009359m.g Carubv10023665m.g Carubv10019440m.g Carubv10008468m.g Carubv10010351m.g Carubv10025491m.g Carubv10026684m.g Carubv10018204m.g Carubv10022416m.g Carubv10023868m.g Carubv10019936m.g
Carubv10006999m.g Carubv10020842m.g Carubv10020447m.g Carubv10003727m.g Carubv10028496m.g Carubv10027070m.g Carubv10005333m.g Carubv10008861m.g Carubv10018588m.g Carubv10016932m.g Carubv10010712m.g Carubv10004059m.g Carubv10025377m.g Carubv10023812m.g Carubv10006465m.g Carubv10027585m.g Carubv10021016m.g Carubv10015270m.g Carubv10004718m.g Carubv10015255m.g Carubv10008114m.g Carubv10009065m.g Carubv10023556m.g Carubv10025025m.g Carubv10022482m.g
Carubv10014499m.g Carubv10023557m.g Carubv10002314m.g Carubv10021483m.g Carubv10026919m.g Carubv10013565m.g Carubv10005788m.g Carubv10021504m.g Carubv10018719m.g Carubv10003639m.g Carubv10013035m.g Carubv10023500m.g Carubv10001198m.g Carubv10017134m.g Carubv10013257m.g Carubv10027069m.g Carubv10008576m.g Carubv10004640m.g Carubv10022647m.g Carubv10015283m.g Carubv10022154m.g Carubv10020179m.g Carubv10005447m.g Carubv10009365m.g Carubv10018199m.g
Carubv10027178m.g Carubv10008230m.g Carubv10018255m.g Carubv10017955m.g Carubv10024444m.g Carubv10001925m.g Carubv10023936m.g Carubv10023543m.g Carubv10013006m.g Carubv10019099m.g Carubv10014751m.g Carubv10013496m.g Carubv10022393m.g Carubv10004971m.g Carubv10000962m.g
